Lipopolysaccharide biosynthesis in Vibrio albus

Class: Bacterial outer membrane biogenesis. Proteins placed by automatic annotation (unreviewed entries).

Member: 3-deoxy-8-phosphooctulonate synthase (EC 2.5.1.55). Genes: kdsA (DI392_02445, A0A2U3BEE6)
  D-arabinose 5-phosphate + phosphoenolpyruvate + H2O = 3-deoxy-alpha-D-manno-2-octulosonate-8-phosphate + phosphate [RHEA:14053]
Member: Kdo2-lipid IVA acyltransferase (EC 2.3.1.241). Genes: lpxL (DI392_12280, A0A2U3B8E2)
  an alpha-Kdo-(2->4)-alpha-Kdo-(2->6)-lipid IVA + a fatty acyl-[ACP] = an alpha-Kdo-(2->4)-alpha-Kdo-(2->6)-(acyl)-lipid IVA + holo-[ACP] [RHEA:69396]
Member: acyl-Kdo2-lipid IVA acyltransferase (EC 2.3.1.243). Genes: msbB (DI392_12430, A0A2U3B8H5)
  an alpha-Kdo-(2->4)-alpha-Kdo-(2->6)-(acyl)-lipid IVA + a fatty acyl-[ACP] = an alpha-Kdo-(2->4)-alpha-Kdo-(2->6)-lipid A + holo-[ACP] [RHEA:69400]
